Heme O biosynthesis in Photobacterium sanctipauli

Class: Porphyrin-containing compound metabolism. Proteins placed by automatic annotation (unreviewed entries).

Sub-pathway: heme O from protoheme
Step 1 of 1: heme o synthase (EC 2.5.1.141). Genes: cyoE (C9I98_13180, A0A2T3NSX8)
  heme b + (2E,6E)-farnesyl diphosphate + H2O = Fe(II)-heme o + diphosphate [RHEA:28070]
